NAD(+) biosynthesis in Treponema brennaborense DSM 12168

Class: Cofactor biosynthesis. Proteins placed by automatic annotation (unreviewed entries).

Sub-pathway: nicotinate D-ribonucleotide from nicotinate
Step 1 of 1: nicotinate phosphoribosyltransferase (EC 6.3.4.21). Genes: Trebr_0787 (F4LIP8)
  5-phospho-alpha-D-ribose 1-diphosphate + nicotinate + ATP + H2O = nicotinate beta-D-ribonucleotide + ADP + phosphate + diphosphate [RHEA:36163]

Sub-pathway: deamido-NAD(+) from nicotinate D-ribonucleotide
Step 1 of 1: nicotinate-nucleotide adenylyltransferase (EC 2.7.7.18). Genes: nadD (Trebr_1777, F4LQJ0)
  nicotinate beta-D-ribonucleotide + ATP + H(+) = deamido-NAD(+) + diphosphate [RHEA:22860]

Sub-pathway: NAD(+) from deamido-NAD(+) (L-Gln route)
Step 1 of 1: NAD(+) synthase (glutamine-hydrolyzing) (EC 6.3.5.1). Genes: nadE (Trebr_0850, F4LIW1)
  deamido-NAD(+) + L-glutamine + ATP + H2O = L-glutamate + AMP + diphosphate + NAD(+) + H(+) [RHEA:24384]
